Frs2-mediated activation

Organism: Bos taurus
Source: Reactome R-BTA-170968; GO: MAPK cascade (GO:0000165)

Inferred computationally, by protein orthology, from the curated human pathway; names of forms and residue numbers follow that pathway's proteins.

PMID: 9069267

Part of: Prolonged ERK activation events

Steps, following the curated links (steps without a link are placed after those that make their inputs):

Reaction 1: BRAF autophosphorylates downstream of RAP1 and NGF
Reaction: 2 ATP [cytosol] + RAP1:GTP:B-Raf complex [endosome membrane] => 2 ADP [cytosol] + RAP1:GTP:activated BRAF dimer [endosome membrane]
Catalyst: RAP1:GTP:B-Raf complex [endosome membrane], protein serine/threonine kinase activity (active unit: BRAF dimer complex) (EC 2.7.11.-)
Where:
  RAP1:GTP:B-Raf complex = complex of RAP1A, GTP, BRAF dimer complex
  BRAF dimer complex = complex of 2 B-Raf complex
  B-Raf complex = complex of YWHAB, p-S446,S729-BRAF, 2 Zn2+
  p-S446,S729-BRAF: with O-phospho-L-serine at 446, O-phospho-L-serine at 729
  RAP1:GTP:activated BRAF dimer = complex of RAP1:GTP, 2 p-S445,T599,T602,S729 B-Raf complex
  RAP1:GTP = complex of RAP1A, GTP
  p-S445,T599,T602,S729 B-Raf complex = complex of YWHAB, p-S446,T599,S602,S729 BRAF, 2 Zn2+
  p-S446,T599,S602,S729 BRAF: with O-phospho-L-serine at 446, O-phospho-L-serine at 729, O-phospho-L-threonine at 599, O-phospho-L-serine at 602
PMID: 21779496, 11278445
Leads to: step 3, step 2

Reaction 2: Activated BRAF recruits MAP2Ks and MAPKs to the endosome
Reaction: MAPKs [cytosol] + RAP1:GTP:activated BRAF dimer [endosome membrane] + MAP2K1 dimer [cytosol] => RAP1:GTP:activated BRAF dimer:MAPK2K:MAPK complex [endosome membrane]
Where:
  MAPKs = any of MAPK1, MAPK3
  MAP2K1 dimer = complex of 2 MAP2K1
  RAP1:GTP:activated BRAF dimer:MAPK2K:MAPK complex = complex of MAPKs, RAP1:GTP:activated BRAF dimer, MAP2K1 dimer
PMID: 9560161, 27503831, 16939974
Leads to: step 3

Reaction 3: Activated BRAF phosphorylates MAP2K dimers downstream of RAP1 and NGF
Reaction: 4 ATP [cytosol] + RAP1:GTP:activated BRAF dimer:MAPK2K:MAPK complex [endosome membrane] => 4 ADP [cytosol] + RAP1:GTP:activated BRAF dimer:p-2S MAPK2K:MAPK complex [endosome membrane]
Catalyst: RAP1:GTP:activated BRAF dimer:MAPK2K:MAPK complex [endosome membrane], protein serine/threonine kinase activity (active unit: BRAF dimer complex) (EC 2.7.11.-)
Where:
  RAP1:GTP:activated BRAF dimer:p-2S MAPK2K:MAPK complex = complex of MAPKs, RAP1:GTP:activated BRAF dimer, p-S218,S222 MAP2K1 dimer
  p-S218,S222 MAP2K1 dimer = complex of 2 p-S218,S222-MAP2K1
  p-S218,S222-MAP2K1: with O-phospho-L-serine at 218, O-phospho-L-serine at 222
PMID: 9560161, 12676795, 16939974, 11278445
Leads to: step 4

Reaction 4: MAP2Ks phosphorylate MAPKs downstream of BRAF and NGF
Reaction: 4 ATP [cytosol] + RAP1:GTP:activated BRAF dimer:p-2S MAPK2K:MAPK complex [endosome membrane] => 4 ADP [cytosol] + RAP1:GTP:activated BRAF dimer:p-2S MAPK2K:p-T,Y MAPK complex [endosome membrane]
Catalyst: RAP1:GTP:activated BRAF dimer:p-2S MAPK2K:MAPK complex [endosome membrane], protein serine/threonine kinase activity (active unit: MAP2K1 dimer) (EC 2.7.11.-)
Where:
  RAP1:GTP:activated BRAF dimer:p-2S MAPK2K:p-T,Y MAPK complex = complex of RAP1:GTP:activated BRAF dimer, p-S218,S222 MAP2K1 dimer, p-T,Y MAPKs
  p-T,Y MAPKs = any of p-T202,Y204-MAPK3, p-T185,Y187-MAPK1
  p-T202,Y204-MAPK3: with O-phospho-L-threonine at 202, O4'-phospho-L-tyrosine at 204
  p-T185,Y187-MAPK1: with O-phospho-L-threonine at 185, O4'-phospho-L-tyrosine at 187
PMID: 11466412, 12676795, 16939974, 11278445
Leads to: step 5

Reaction 5: Dissociation of phosphorylated MAP2Ks and MAPKs
Reaction: RAP1:GTP:activated BRAF dimer:p-2S MAPK2K:p-T,Y MAPK complex [endosome membrane] => RAP1:GTP:activated BRAF dimer [endosome membrane] + p-S218,S222 MAP2K1 dimer [cytosol] + p-T,Y MAPKs [cytosol]
PMID: 8387505, 12040181, 25468936
Leads to: step 6

Reaction 6: p-T,Y MAPKs dimerize
Reaction: 2 p-T,Y MAPKs => p-ERK dimer
Compartment: cytosol
Where:
  p-ERK dimer = any of p-T202, Y204 MAPK3 dimer, p-T185,Y187 MAPK1 dimer
  p-T202, Y204 MAPK3 dimer = complex of 2 p-T202,Y204-MAPK3
  p-T185,Y187 MAPK1 dimer = complex of 2 p-T185,Y187-MAPK1
PMID: 8394845, 22569528, 19279408, 19920141, 18775330, 9604935, 1545823, 15546878
Follows, from another pathway: Dissociation of RAS:RAF complex (in MAP2K and MAPK activation); Dissociation of p-T,Y-MAPK3:MAP2K1 (in MAPK3 (ERK1) activation)
Leads to: step 7
Leads on, in another pathway, to: Activated ERK1/2 threonine-phosphorylates FGFR1-associated FRS2 (in Negative regulation of FGFR1 signaling); PEA15 binds MAPK monomers and dimers (in RAF/MAP kinase cascade); MAPKs phosphorylate ETS1 and ETS2 (in Oncogene Induced Senescence); Activated ERK1/2 threonine-phosphorylates FGFR2-associated FRS2 (in Negative regulation of FGFR2 signaling); Phosphorylated MAPKs translocate into the nucleus (in RAF/MAP kinase cascade); PTPN7 binds p-T,Y-MAPK (in Negative regulation of MAPK pathway); Activated ERK1/2 threonine-phosphorylates FGFR3-associated FRS2 (in Negative regulation of FGFR3 signaling); Activated ERK1/2 threonine-phosphorylates FGFR4-associated FRS2 (in Negative regulation of FGFR4 signaling); Cytosolic DUSPs dephosphorylate MAPKs (in Negative regulation of MAPK pathway)

Reaction 7: p-T,Y MAPK dimers translocate to nucleus
Reaction: p-ERK dimer [cytosol] => p-T,Y MAPK dimers [nucleoplasm]
Where:
  p-T,Y MAPK dimers = any of p-T202, Y204 MAPK3 dimer, p-Y185,Y187 MAPK1 dimer
  p-Y185,Y187 MAPK1 dimer = complex of 2 p-T185,Y187-MAPK1
PMID: 22569528, 19279408, 22065583, 28076410, 25468936
Leads on, in another pathway, to: ERKs are inactivated by protein phosphatase 2A (in ERK/MAPK targets); ERKs are inactivated by dual-specific phosphatases (DUSPs) (in ERKs are inactivated); ERK1/2/5 activate RSK1/2/3 (in Senescence-Associated Secretory Phenotype (SASP)); ERK1/2 phosphorylates MSK1 (in ERK/MAPK targets)

Reaction 8: FRS2 binds to active TrkA receptor
Reaction: FRS2(2-508) [cytosol] + Activated TrkA receptor complex [endosome membrane] => Active TrkA receptor:FRS2 complex [endosome membrane]
Where:
  Activated TrkA receptor complex = complex of beta-NGF homodimer, 2 p-5Y-NTRK1-1
  beta-NGF homodimer = complex of 2 NGF
  p-5Y-NTRK1-1: with O4'-phospho-L-tyrosine at 496, O4'-phospho-L-tyrosine at 676, O4'-phospho-L-tyrosine at 680, O4'-phospho-L-tyrosine at 681, O4'-phospho-L-tyrosine at 791
  Active TrkA receptor:FRS2 complex = complex of FRS2(2-508), Activated TrkA receptor complex
PMID: 10629055
Follows, from another pathway: Activated TrkA receptor internalizes to endosomes (in TRKA activation by NGF)
Leads to: step 9

Reaction 9: FRS2 is phosphorylated by active TrkA receptor
Reaction: 6 ATP [cytosol] + Active TrkA receptor:FRS2 complex [endosome membrane] => 6 ADP [cytosol] + Active TrkA receptor:p-FRS2 complex [endosome membrane]
Catalyst: Active TrkA receptor:FRS2 complex [endosome membrane], protein serine/threonine kinase activity (EC 2.7.11.-)
Where:
  Active TrkA receptor:p-FRS2 complex = complex of phospho-FRS2(2-508) {O4'-phospho-L-tyrosine at 436, O4'-phospho-L-tyrosine at 196, O4'-phospho-L-tyrosine at 306, O4'-phospho-L-tyrosine at 349, O4'-phospho-L-tyrosine at 392, O4'-phospho-L-tyrosine at 471}, Activated TrkA receptor complex
PMID: 9182757

Reaction 10: p-FRS2:CRKL binds C3G
Reaction: RAPGEF1 [cytosol] + Active TrkA receptor:p-FRS2:CRKL complex [endosome membrane] => Active TrkA receptor:p-FRS2:CRKL:RAPGEF1 [endosome membrane]
Where:
  Active TrkA receptor:p-FRS2:CRKL complex = complex of G3N016, phospho-FRS2(2-508) {O4'-phospho-L-tyrosine at 436, O4'-phospho-L-tyrosine at 196, O4'-phospho-L-tyrosine at 306, O4'-phospho-L-tyrosine at 349, O4'-phospho-L-tyrosine at 392, O4'-phospho-L-tyrosine at 471}, Activated TrkA receptor complex
  Active TrkA receptor:p-FRS2:CRKL:RAPGEF1 = complex of RAPGEF1, Active TrkA receptor:p-FRS2:CRKL complex
PMID: 9560161, 7806500

Participating genes (11): BRAF, FRS2, G3N016, MAP2K1, MAPK1, MAPK3, NGF, NTRK1, RAP1A, RAPGEF1, YWHAB